Renal cell carcinoma - Mustela putorius furo (domestic ferret)
KEGG pathway mpuf05211
Organism: Mustela putorius furo (domestic ferret) (Eukaryotes > Animals > Mammals > Carnivora)
Genes are placed on KEGG's reference pathway by orthology. The organism may not use every step.
Class: Human Diseases > Cancer: specific types

Renal cell cancer (RCC) accounts for ~3% of human malignancies and its incidence appears to be rising. Although most cases of RCC seem to occur sporadically, an inherited predisposition to renal cancer accounts for 1-4% of cases. RCC is not a single disease, it has several morphological subtypes. Conventional RCC (clear cell RCC) accounts for ~80% of cases, followed by papillary RCC (10-15%), chromophobe RCC (5%), and collecting duct RCC (<1%). Genes potentially involved in sporadic neoplasms of each particular type are VHL, MET, BHD, and FH respectively. In the absence of VHL, hypoxia-inducible factor alpha (HIF-alpha) accumulates, leading to production of several growth factors, including vascular endothelial growth factor and platelet-derived growth factor. Activated MET mediates a number of biological effects including motility, invasion of extracellular matrix, cellular transformation, prevention of apoptosis and metastasis formation. Loss of functional FH leads to accumulation of fumarate in the cell, triggering inhibition of HPH and preventing targeted pVHL-mediated degradation of HIF-alpha. BHD mutations cause the Birt-Hogg-Dube syndrome and its associated chromophobe, hybrid oncocytic, and conventional (clear cell) RCC.

[Interactions and regulation (reference wiring, genes placed by orthology)]
CREBBP/EP300 binds HIF1A/EPAS1.
HIF1A/EPAS1 induces expression of SLC2A1, VEGFA, TGFB1/TGFB2/TGFB3, PDGFB and TGFA.
EGLN3/EGLN2/EGLN1 activates HIF1A/EPAS1.
ARNT/ARNT2 binds HIF1A/EPAS1.
HGF activates MET.
MET activates GAB1 by phosphorylation.
MET activates GRB2.
GRB2 activates SOS2/SOS1.
GAB1 activates PIK3CD group (PIK3CD, PIK3CB, PIK3CA, PIK3R2, PIK3R3, PIK3R1), CRKL/CRK, PTPN11/101688002 [PTPN11] and GRB2.
PTPN11/101688002 [PTPN11] acts indirectly on MAPK1/MAPK3.
MAPK1/MAPK3 activates ETS1 and JUN by phosphorylation.
CRKL/CRK activates RAPGEF1.
RAPGEF1 activates RAP1A/RAP1B.
PIK3CD group acts indirectly on AKT1/AKT3/AKT2.
AKT1/AKT3/AKT2 inhibits BAD.
BRAF/RAF1/ARAF activates MAP2K1/MAP2K2 by phosphorylation.
MAP2K1/MAP2K2 activates MAPK1/MAPK3 by phosphorylation.
RAC1 activates PAK1 group (PAK1, PAK2, PAK3, PAK4, PAK5, PAK6).
CDC42 activates PAK1 group.
Fumarate inhibits EGLN3/EGLN2/EGLN1.

[Genes]
PIK3CD (101676567): phosphatidylinositol 4,5-bisphosphate 3-kinase catalytic subunit delta isoform isoform X1 [K00922; EC 2.7.1.153]
PIK3CB (101681650): phosphatidylinositol 4,5-bisphosphate 3-kinase catalytic subunit beta isoform isoform X1 [K00922; EC 2.7.1.153]
PIK3CA (101684443): phosphatidylinositol 4,5-bisphosphate 3-kinase catalytic subunit alpha isoform [K00922; EC 2.7.1.153]
FH (101683781): fumarate hydratase, mitochondrial [K01679; EC 4.2.1.2]
BAD (101686427): bcl2-associated agonist of cell death [K02158]
PIK3R2 (101680399): phosphatidylinositol 3-kinase regulatory subunit beta [K02649]
PIK3R3 (101683594): phosphoinositide-3-kinase regulatory subunit alpha/beta/delta [K02649]
PIK3R1 (101683710): phosphatidylinositol 3-kinase regulatory subunit alpha isoform X1 [K02649]
ETS1 (101678511): protein C-ets-1 [K02678]
HRAS (101681355): GTPase HRas isoform X1 [K02833]
SOS2 (101675757): son of sevenless homolog 2 isoform X1 [K03099]
SOS1 (101681860): son of sevenless homolog 1 isoform X1 [K03099]
RBX1 (101687674): E3 ubiquitin-protein ligase RBX1 [K03868; EC 2.3.2.32]
CUL2 (101688744): cullin-2 [K03870]
VHL (101679898): von Hippel-Lindau disease tumor suppressor isoform X1 [K03871]
ELOC (101686218): transcription elongation factor B polypeptide 1 [K03872]
ELOB (101688837): transcription elongation factor B polypeptide 2 [K03873]
RAP1A (101684587): ras-related protein Rap-1A [K04353]
GRB2 (101685370): growth factor receptor-bound protein 2 [K04364]
BRAF (101671970): serine/threonine-protein kinase B-raf isoform X1 [K04365; EC 2.7.11.1]
RAF1 (101690482): RAF proto-oncogene serine/threonine-protein kinase isoform X1 [K04366; EC 2.7.11.1]
MAP2K1 (101680975): dual specificity mitogen-activated protein kinase kinase 1 isoform X1 [K04368; EC 2.7.12.2]
MAP2K2 (101678743): dual specificity mitogen-activated protein kinase kinase 2 [K04369; EC 2.7.12.2]
MAPK1 (101671073): mitogen-activated protein kinase 1 [K04371; EC 2.7.11.24]
MAPK3 (101679748): mitogen-activated protein kinase 3 [K04371; EC 2.7.11.24]
RAC1 (101693834): ras-related C3 botulinum toxin substrate 1 isoform X1 [K04392]
CDC42 (101687739): cell division control protein 42 homolog isoform X1 [K04393]
PAK1 (101670448): serine/threonine-protein kinase PAK 1 [K04409; EC 2.7.11.1]
PAK2 (101676957): serine/threonine-protein kinase PAK 2 isoform X1 [K04410; EC 2.7.11.1]
CRKL (101678913): crk-like protein [K04438]
CRK (101683736): adapter molecule crk isoform X1 [K04438]
JUN (101680348): transcription factor AP-1 [K04448]
AKT1 (101676895): RAC-alpha serine/threonine-protein kinase [K04456; EC 2.7.11.1]
AKT3 (101679776): RAC-gamma serine/threonine-protein kinase isoform X1 [K04456; EC 2.7.11.1]
AKT2 (101687324): RAC-beta serine/threonine-protein kinase isoform X1 [K04456; EC 2.7.11.1]
CREBBP (101681230): CREB-binding protein isoform X1 [K04498; EC 2.3.1.48]
EP300 (101686721): histone acetyltransferase p300 [K04498; EC 2.3.1.48]
MET (101675655): hepatocyte growth factor receptor isoform X1 [K05099; EC 2.7.10.1]
VEGFA (101675945): vascular endothelial growth factor A [K05448]
HGF (101677610): hepatocyte growth factor isoform X1 [K05460]
PAK3 (101687579): serine/threonine-protein kinase PAK 3 isoform X1 [K05733; EC 2.7.11.1]
PAK4 (101676200): serine/threonine-protein kinase PAK 4 [K05734; EC 2.7.11.1]
PAK6 (101672230): serine/threonine-protein kinase PAK 6 [K05735; EC 2.7.11.1]
PAK5 (101681141): serine/threonine-protein kinase PAK 7 [K05736; EC 2.7.11.1]
RAPGEF1 (101682299): rap guanine nucleotide exchange factor 1 isoform X1 [K06277]
CDKN1A (101671066): cyclin-dependent kinase inhibitor 1 [K06625]
PTPN11 (101678858): tyrosine-protein phosphatase non-receptor type 11 isoform X1 [K07293; EC 3.1.3.48]
101688002: tyrosine-protein phosphatase non-receptor type 11 isoform X1 [K07293; EC 3.1.3.48]
SLC2A1 (101680003): solute carrier family 2, facilitated glucose transporter member 1 isoform X2 [K07299]
KRAS (101681333): GTPase KRas isoform X3 [K07827]
NRAS (101683038): GTPase NRas [K07828]
RAP1B (101691404): ras-related protein Rap-1b [K07836]
HIF1A (101692645): hypoxia-inducible factor 1-alpha [K08268]
TGFA (101690038): protransforming growth factor alpha [K08774]
ARAF (101687799): serine/threonine-protein kinase A-Raf isoform X1 [K08845; EC 2.7.11.1]
EPAS1 (101679355): endothelial PAS domain-containing protein 1 [K09095]
ARNT (101677663): aryl hydrocarbon receptor nuclear translocator isoform X1 [K09097]
TFE3 (101683773): transcription factor E3 isoform X1 [K09105]
EGLN3 (101675598): egl nine homolog 3 [K09592; EC 1.14.11.29]
EGLN2 (101676101): egl nine homolog 2 [K09592; EC 1.14.11.29]
EGLN1 (101684127): egl nine homolog 1 [K09592; EC 1.14.11.29]
GAB1 (101682367): GRB2-associated-binding protein 1 isoform X1 [K09593]
FLCN (101684132): folliculin [K09594]
PRCC (101684809): proline-rich protein PRCC [K13105]
TGFB1 (101670127): transforming growth factor beta-1 isoform X1 [K13375]
TGFB2 (101677182): transforming growth factor beta-2 isoform X1 [K13376]
TGFB3 (101678400): transforming growth factor beta-3 [K13377]
ARNT2 (101678509): aryl hydrocarbon receptor nuclear translocator 2 isoform X4 [K15589]
PDGFB (101676758): platelet-derived growth factor subunit B isoform X1 [K17386]
